Inositol phosphate metabolism in Peptoniphilus timonensis JC401
Subsystem of AGORA2 Peptoniphilus timonensis JC401, a genome-scale metabolic model of Peptoniphilus timonensis JC401, version 2.01. It holds 3 reactions and 1 gene.
Reactions are grouped by the subsystem they have in other AGORA2 strains.

reaction | equation | compartment | EC | gene rule | PMID
Myo-Inositol 1-Phosphatase | Water + 1D-myo-inositol 1-phosphate(2-) -> myo-inositol + hydrogenphosphate | cytoplasm | 3.1.3.25 | g.24182.CDS.69 | -
Myo-Inositol 3-Phosphatase | Water + 1D-myo-inositol 3-phosphate(2-) -> myo-inositol + hydrogenphosphate | cytoplasm | 3.1.3.25 | g.24182.CDS.69 | -
Myo-Inositol 4-Phosphatase | Water + 1D-myo-inositol 4-phosphate(2-) -> myo-inositol + hydrogenphosphate | cytoplasm | 3.1.3.25 | g.24182.CDS.69 | -